# Histidine metabolism - Thermotoga petrophila RKU-10
KEGG pathway tnp00340
Organism: Thermotoga petrophila RKU-10 (Prokaryotes > Bacteria > Thermotogota > Thermotoga)
Projected from a reference pathway through KEGG orthologs, so not all of it need apply to this organism.
Class: Metabolism > Amino acid metabolism

## Histidine biosynthesis, PRPP => histidine (module M00026, complete in this genome)
1. 5-Phospho-alpha-D-ribose 1-diphosphate <=> 1-(5-Phospho-D-ribosyl)-ATP. 1-(5-Phospho-D-ribosyl)-ATP + Diphosphate <=> ATP + 5-Phospho-alpha-D-ribose 1-diphosphate (R01071, EC 2.4.2.17). Catalysed by ATP phosphoribosyltransferase: Tnap_1722.
2. 1-(5-Phospho-D-ribosyl)-ATP => Phosphoribosyl-AMP. 1-(5-Phospho-D-ribosyl)-ATP + H2O <=> Phosphoribosyl-AMP + Diphosphate (R04035, EC 3.6.1.31). Catalysed by phosphoribosyl-AMP cyclohydrolase / phosphoribosyl-ATP pyrophosphohydrolase: Tnap_1729.
3. Phosphoribosyl-AMP => 5-(5-Phospho-D-ribosylaminoformimino)-1-(5-phosphoribosyl)-imidazole-4-carboxamide. Phosphoribosyl-AMP + H2O <=> 5-(5-Phospho-D-ribosylaminoformimino)-1-(5-phosphoribosyl)-imidazole-4-carboxamide (R04037, EC 3.5.4.19). Catalysed by phosphoribosyl-AMP cyclohydrolase / phosphoribosyl-ATP pyrophosphohydrolase: Tnap_1729.
4. 5-(5-Phospho-D-ribosylaminoformimino)-1-(5-phosphoribosyl)-imidazole-4-carboxamide <=> N-(5'-Phospho-D-1'-ribulosylformimino)-5-amino-1-(5''-phospho-D-ribosyl)-4-imidazolecarboxamide (R04640, EC 5.3.1.16). Catalysed by phosphoribosylformimino-5-aminoimidazole carboxamide ribotide isomerase: Tnap_1727.
5. N-(5'-Phospho-D-1'-ribulosylformimino)-5-amino-1-(5''-phospho-D-ribosyl)-4-imidazolecarboxamide => D-erythro-1-(Imidazol-4-yl)glycerol 3-phosphate. N-(5'-Phospho-D-1'-ribulosylformimino)-5-amino-1-(5''-phospho-D-ribosyl)-4-imidazolecarboxamide + L-Glutamine <=> D-erythro-1-(Imidazol-4-yl)glycerol 3-phosphate + 1-(5'-Phosphoribosyl)-5-amino-4-imidazolecarboxamide + L-Glutamate (R04558, EC 4.3.2.10). Catalysed by imidazole glycerol-phosphate synthase subunit HisF: Tnap_1728; imidazole glycerol-phosphate synthase subunit HisH: Tnap_1726.
6. D-erythro-1-(Imidazol-4-yl)glycerol 3-phosphate => 3-(Imidazol-4-yl)-2-oxopropyl phosphate. D-erythro-1-(Imidazol-4-yl)glycerol 3-phosphate <=> 3-(Imidazol-4-yl)-2-oxopropyl phosphate + H2O (R03457, EC 4.2.1.19). Catalysed by imidazoleglycerol-phosphate dehydratase: Tnap_1725.
7. 3-(Imidazol-4-yl)-2-oxopropyl phosphate <=> L-Histidinol phosphate. L-Histidinol phosphate + 2-Oxoglutarate <=> 3-(Imidazol-4-yl)-2-oxopropyl phosphate + L-Glutamate (R03243, EC 2.6.1.9). Catalysed by histidinol-phosphate aminotransferase: Tnap_1724.
8. L-Histidinol phosphate => L-Histidinol. L-Histidinol phosphate + H2O <=> L-Histidinol + Orthophosphate (R03013, EC 3.1.3.15). Catalysed by histidinol-phosphatase (PHP family): Tnap_0125.
9. L-Histidinol => L-Histidinal. L-Histidinol + NAD+ <=> L-Histidinal + NADH + H+ (R03012, EC 1.1.1.23). Catalysed by histidinol dehydrogenase: Tnap_1723.
10. L-Histidinal => L-Histidine. L-Histidinal + H2O + NAD+ <=> L-Histidine + NADH + H+ (R01163, EC 1.1.1.23). Catalysed by histidinol dehydrogenase: Tnap_1723.

## Further reactions
N-Formimino-L-glutamate <=> L-Glutamate. 5-Formiminotetrahydrofolate + L-Glutamate <=> Tetrahydrofolate + N-Formimino-L-glutamate (R02287, EC 2.1.2.5). Catalysed by glutamate formiminotransferase / 5-formyltetrahydrofolate cyclo-ligase: Tnap_0084.

## Modules complete in this genome
Histidine biosynthesis, PRPP => histidine (M00026)
